L-leucine degradation in Aspergillus rambellii

Class: Amino-acid degradation. Proteins placed by automatic annotation (unreviewed entries).

Sub-pathway: (S)-3-hydroxy-3-methylglutaryl-CoA from 3-isovaleryl-CoA
Step 2 of 3: methylcrotonoyl-CoA carboxylase (EC 6.4.1.4). Genes: ARAM_002009 (A0A0F8U634), ARAM_002870 (A0A0F8UYN5)
  3-methylbut-2-enoyl-CoA + hydrogencarbonate + ATP = 3-methyl-(2E)-glutaconyl-CoA + ADP + phosphate + H(+) [RHEA:13589]
